Pathway: Homologous recombination - Brucella pinnipedialis B2/94
KEGG pathway bpp03440
Organism: Brucella pinnipedialis B2/94 (Prokaryotes > Bacteria > Alphaproteobacteria > Brucella)
Projected from a reference pathway through KEGG orthologs, so not all of it need apply to this organism.
Class: Genetic Information Processing > Replication and repair

Homologous recombination (HR) is essential for the accurate repair of DNA double-strand breaks (DSBs), potentially lethal lesions. HR takes place in the late S-G2 phase of the cell cycle and involves the generation of a single-stranded region of DNA, followed by strand invasion, formation of a Holliday junction, DNA synthesis using the intact strand as a template, branch migration and resolution. It is investigated that RecA/Rad51 family proteins play a central role. The breast cancer susceptibility protein Brca2 and the RecQ helicase BLM (Bloom syndrome mutated) are tumor suppressors that maintain genome integrity, at least in part, through HR.

Genes:
holB (BPI_I1032): DNA polymerase III, delta' subunit [K02341; EC 2.7.7.7]
BPI_I1149: single-stranded DNA-binding protein family [K03111]
polA (BPI_I124): DNA polymerase I [K02335; EC 2.7.7.7]
recA (BPI_I1250): recombinase A [K03553]
recJ (BPI_I1320): single-stranded-DNA-specific exonuclease RecJ [K07462; EC 3.1.-.-]
ruvB (BPI_I1763): Holliday junction DNA helicase RuvB [K03551; EC 5.6.2.4]
ruvA (BPI_I1764): Holliday junction DNA helicase RuvA [K03550]
ruvC (BPI_I1765): crossover junction resolvase [K01159; EC 3.1.21.10]
priA (BPI_I1860): primosome assembly protein PriA [K04066; EC 5.6.2.4]
dnaN (BPI_I2): DNA polymerase III, beta subunit [K02338; EC 2.7.7.7]
holA (BPI_I2115): DNA polymerase III, delta subunit [K02340; EC 2.7.7.7]
dnaQ (BPI_I2129): DNA polymerase III, epsilon subunit [K02342; EC 2.7.7.7]
recF (BPI_I3): recombination protein F [K03629]
recR (BPI_I33): recombination protein RecR [K06187]
dnaX (BPI_I35): DNA polymerase III, gamma and tau subunits [K02343; EC 2.7.7.7]
recO (BPI_I698): DNA repair protein RecO [K03584]
BPI_I721: DNA polymerase III, chi subunit [K02339; EC 2.7.7.7]
dnaE-2 (BPI_I864): DNA polymerase III, alpha subunit [K02337; EC 2.7.7.7]
BPI_II1061: DNA polymerase III, epsilon subunit [K02342; EC 2.7.7.7]
recG (BPI_II633): ATP-dependent DNA helicase RecG [K03655; EC 5.6.2.4]
BPI_II680: exonuclease, putative [K02342; EC 2.7.7.7]
